Organism: Ostreococcus lucimarinus
Source: MapMan bin assignment (Mercator4 X4, Ensembl Plants 39)

PNP polynucleotide phosphorylase (2):
OSTLU_12216, OSTLU_34347

RNase R exoribonuclease (1):
OSTLU_34816

RNase E endoribonuclease (2):
- OSTLU_93021 (hypothetical protein)
- OSTLU_2686 (hypothetical protein)

RNase J endoribonuclease (1):
OSTLU_2719

CSP41 endoribonuclease (2):
OSTLU_43121 OSTLU_43341

MapMan bin: RNA processing > organelle machineries > ribonuclease activities
Identifier: 16.10.2
Parent bin: RNA processing > organelle machineries
Child terms with annotated genes: RNA processing > organelle machineries > ribonuclease activities > PNP polynucleotide phosphorylase (2); RNA processing > organelle machineries > ribonuclease activities > RNase R exoribonuclease (1); RNA processing > organelle machineries > ribonuclease activities > RNase E endoribonuclease (2); RNA processing > organelle machineries > ribonuclease activities > RNase J endoribonuclease (1); RNA processing > organelle machineries > ribonuclease activities > CSP41 endoribonuclease (2)
